2-deoxy-D-ribose 1-phosphate degradation in Sapayoa aenigma

Class: Carbohydrate degradation. Proteins placed by automatic annotation (unreviewed entries).

Sub-pathway: D-glyceraldehyde 3-phosphate and acetaldehyde from 2-deoxy-alpha-D-ribose 1-phosphate
Step 2 of 2: deoxyribose-phosphate aldolase (EC 4.1.2.4). Genes: Dera (SAPAEN_R11424, A0A7K7TB55)
  2-deoxy-D-ribose 5-phosphate = D-glyceraldehyde 3-phosphate + acetaldehyde [RHEA:12821]
